Agmatine biosynthesis in Blastopirellula marina

Class: Amine and polyamine biosynthesis. Proteins placed by automatic annotation (unreviewed entries).

Sub-pathway: agmatine from L-arginine
Step 1 of 1: arginine decarboxylase (EC 4.1.1.19). Genes: speA (C5Y96_14450, A0A2S8FEU4), speA (C5Y98_15920, A0A2S8FNH1), speA (C5Y83_02305, A0A2S8G577)
  L-arginine + H(+) = agmatine + CO2 [RHEA:17641]
